# Protein biosynthesis > mRNA quality control > Exon Junction complex (EJC) > peripheral components

Organism: Avicennia marina
Source: MapMan bin assignment (PLAZA 5.0)

Protein biosynthesis > mRNA quality control > Exon Junction complex (EJC) > peripheral components > component RNPS1 (1):
MSTRG.7059

Protein biosynthesis > mRNA quality control > Exon Junction complex (EJC) > peripheral components > component SRm160 (1):
MSTRG.21221

Protein biosynthesis > mRNA quality control > Exon Junction complex (EJC) > peripheral components > component PYM (2):
MSTRG.16532, MSTRG.27841

Protein biosynthesis > mRNA quality control > Exon Junction complex (EJC) > peripheral components > component ACINUS (1):
- MSTRG.15735

Protein biosynthesis > mRNA quality control > Exon Junction complex (EJC) > peripheral components > component PININ (1):
- MSTRG.16540

Identifier: 17.3.1.2
Parent bin: Protein biosynthesis > mRNA quality control > Exon Junction complex (EJC)
Child terms with annotated genes: Protein biosynthesis > mRNA quality control > Exon Junction complex (EJC) > peripheral components > component RNPS1 (1); Protein biosynthesis > mRNA quality control > Exon Junction complex (EJC) > peripheral components > component SRm160 (1); Protein biosynthesis > mRNA quality control > Exon Junction complex (EJC) > peripheral components > component PYM (2); Protein biosynthesis > mRNA quality control > Exon Junction complex (EJC) > peripheral components > component ACINUS (1); Protein biosynthesis > mRNA quality control > Exon Junction complex (EJC) > peripheral components > component PININ (1)
